Organism: Cicer arietinum ICC4958
Source: Carietinum_icc4958Cyc enzyme list, placed on PMN pathways by enzyme name (computationally predicted pathway/genome database)

Reaction steps:
1. protoheme + (2E,6E)-farnesyl diphosphate + H2O => ferroheme o + diphosphate (EC 2.5.1.141)
   enzyme: heme o biosynthesis, encoded by Ca_11140, Ca_11830
2. ferroheme o + H2O + an oxidized electron carrier => ferroheme i + a reduced two electron carrier
   enzyme: heme a synthase, encoded by Ca_03159
3. ferroheme i + H2O + an oxidized electron carrier => hydroxyferroheme i + a reduced two electron carrier
   enzyme: heme a synthase, encoded by Ca_03159
4. hydroxyferroheme i => ferroheme a + H2O (spontaneous)

Genes (3): Ca_11140, Ca_11830, Ca_03159

This is the pathway heme a biosynthesis

Identifier: PWY-7856
Pathway class: Heme Biosynthesis
Linked pathways: protoheme -> heme b biosynthesis II (oxygen-independent) -> heme b biosynthesis I (aerobic)
Evidence in the reference record: experimental
